A KEGG organism pathway
Organism: Macrococcoides canis (Prokaryotes > Bacteria > Bacilli > Macrococcoides)
Projected from a reference pathway through KEGG orthologs, so not all of it need apply to this organism.

Reactions:
L-Tryptophan => L-Formylkynurenine. L-Tryptophan + Oxygen <=> L-Formylkynurenine (R00678, EC 1.13.11.11). Catalysed by tryptophan 2,3-dioxygenase: kynA_1 (MCCS_15060), kynA_2 (MCCS_15450).
L-Formylkynurenine => L-Kynurenine. L-Formylkynurenine + H2O <=> Formate + L-Kynurenine (R01959, EC 3.5.1.9). Catalysed by arylformamidase: kynB_1 (MCCS_15050), kynB_2 (MCCS_15440).
3-Hydroxy-L-kynurenine => 3-Hydroxyanthranilate. 3-Hydroxy-L-kynurenine + H2O <=> 3-Hydroxyanthranilate + L-Alanine (R02668, EC 3.7.1.3). Catalysed by kynureninase: kynU_1 (MCCS_15040), kynU_2 (MCCS_15430).
3-Hydroxyanthranilate => Cinnavalininate. 2 3-Hydroxyanthranilate + 4 Oxygen <=> Cinnavalininate + 2 Superoxide + 2 Hydrogen peroxide + 2 H+ (R02670, EC 1.11.1.6). Catalysed by catalase: katA (MCCS_01320), katE (MCCS_01800).
Indole-3-acetaldehyde => Indole-3-acetate. Indole-3-acetaldehyde + NAD+ + H2O <=> Indole-3-acetate + NADH + H+ (R02678, EC 1.2.1.3). Catalysed by aldehyde dehydrogenase (NAD+): aldA (MCCS_05940).
L-Formylkynurenine => Formylanthranilate. L-Formylkynurenine + H2O <=> Formylanthranilate + L-Alanine (R03936, EC 3.7.1.3). Catalysed by kynureninase: kynU_1, kynU_2.
Formylanthranilate => Anthranilate. Formylanthranilate + H2O <=> Formate + Anthranilate (R00988, EC 3.5.1.9). Catalysed by arylformamidase: kynB_1, kynB_2.
L-Kynurenine => Anthranilate. L-Kynurenine + H2O <=> Anthranilate + L-Alanine (R00987, EC 3.7.1.3). Catalysed by kynureninase: kynU_1, kynU_2.
2-Oxoadipate => Glutaryl-CoA. 2-Oxoadipate + CoA + NAD+ <=> Glutaryl-CoA + CO2 + NADH + H+ (R01933, EC 1.2.1.-). Catalysed by dihydrolipoyl dehydrogenase: pdhD (MCCS_09370); 2-oxoglutarate dehydrogenase E2 component (dihydrolipoamide succinyltransferase): odhB (MCCS_12460).
5-Hydroxy-N-formylkynurenine => 5-Hydroxykynurenine. 5-Hydroxy-N-formylkynurenine + H2O <=> 5-Hydroxykynurenine + Formate (R04911, EC 3.5.1.9). Catalysed by arylformamidase: kynB_1, kynB_2.
5-Hydroxyindoleacetaldehyde => 5-Hydroxyindoleacetate. 5-Hydroxyindoleacetaldehyde + NAD+ + H2O <=> 5-Hydroxyindoleacetate + H+ + NADH (R04903, EC 1.2.1.3). Catalysed by aldehyde dehydrogenase (NAD+): aldA.

Name of this pathway: Tryptophan metabolism - Macrococcoides canis
KEGG pathway mcak00380
Class: Metabolism > Amino acid metabolism
